Glycine, serine, alanine, and threonine metabolism in Skermanella stibiiresistens SB22
Subsystem of EMBL GEMs Skermanella stibiiresistens SB22, a genome-scale metabolic model of Skermanella stibiiresistens SB22. It holds 3 reactions and 3 genes.
The model file names no subsystems; reactions are grouped by the subsystem or pathway that their identifiers have in BiGG, VMH, KEGG or MetaCyc, so a group may be only a fragment of its pathway.

1. HSDx, EC 1.1.1.3
   L-Homoserine + NAD+ ⇌ L-Aspartate 4-semialdehyde + H+ + NADH  (cytosol)
   Genes: WP_037456307.1

2. L-allo-Threonine Aldolase (THRA2i), EC 4.1.2.5
   L-Allo-threonine → Acetaldehyde + Glycine  (cytosol)
   Genes: WP_037446092.1 or WP_037448391.1

3. Threonine aldolase (THRAi), EC 4.1.2.5
   L-Threonine → Acetaldehyde + Glycine  (cytosol)
   Genes: WP_037446092.1 or WP_037448391.1